AGORA2 Lactococcus garvieae TB25: Tryptophan metabolism
Organism: Lactococcus garvieae TB25
5 reactions and 5 genes.
Reactions are grouped by the subsystem they have in other AGORA2 strains.

1. 3-Hydroxykynurenamine Decarboxy-Lyase, EC 1.1.1.59
   3-hydroxy-L-kynurenine + H+ → 3-Hydroxykynurenamine + CO2  (cytoplasm)
   Genes: WP_019292501.1

2. Acetyl Coenzyme A C-Acetyltransferase, EC 2.3.1.9
   2 Acetyl-CoA ⇌ Acetoacetyl-CoA + CoA  (cytoplasm)
   Genes: KS7_RS0103340 or WP_029343395.1 or KS7_RS0103340

3. 5-(2-Formylethyl)-4,6-dihydroxypicolinate: NADP+ Oxidoreductase
   5-(beta-Formylethyl)-4,6-dihydroxypicolinate + H2O + NADP+ ⇌ 5-(beta-Carboxyethyl)-4,6-dihydroxypicolinate + 2 H+ + NADPH  (cytoplasm)
   Genes: WP_017370978.1 or KS7_RS0106660

4. 5-(2-Formylethyl)-4,6-dihydroxypicolinate: NAD+ Oxidoreductase
   5-(beta-Formylethyl)-4,6-dihydroxypicolinate + H2O + NAD+ ⇌ 5-(beta-Carboxyethyl)-4,6-dihydroxypicolinate + 2 H+ + NADH  (cytoplasm)
   Genes: WP_017370978.1 or KS7_RS0106660

5. 3-Hydroxyanthranilate carboxylyase
   3-hydroxyanthranilate ⇌ 2-Aminophenol + CO2  (cytoplasm)
   Genes: WP_019292501.1